Organism: Zea mays Ky21
Source: MaizeGDB_E2P2_Ky21 E2P2 pathway table (computationally predicted pathway/genome database)

Reaction steps:
1. β-L-arabinopyranose + ATP => β-L-arabinose 1-phosphate + ADP + H+ (EC 2.7.1.46)
   enzyme: L-arabinokinase, encoded by Zm00031ab085210, Zm00031ab086540, Zm00031ab127500, Zm00031ab148480, Zm00031ab216590, Zm00031ab225550, Zm00031ab236280, Zm00031ab256020, Zm00031ab361620, Zm00031ab362220, Zm00031ab362230, Zm00031ab384110
2. H+ + β-L-arabinose 1-phosphate + UTP => UDP-β-L-arabinopyranose + diphosphate (EC 2.7.7.37)
   no enzyme is linked to this step in the database

Genes (12): Zm00031ab085210, Zm00031ab086540, Zm00031ab127500, Zm00031ab148480, Zm00031ab216590, Zm00031ab225550, Zm00031ab236280, Zm00031ab256020, Zm00031ab361620, Zm00031ab362220, Zm00031ab362230, Zm00031ab384110

Pathway name: UDP-β-L-arabinose biosynthesis II (from β-L-arabinose)

Identifier: PWY-82
Synonyms: UDP-L-arabinose biosynthesis (salvage pathway)
Pathway class: UDP-sugar Biosynthesis
Evidence in the reference record: experimental
References: PMID 14426659, 10517829, 15326166

Summary (from the reference record of this pathway):
General Information: L-Arabinose, the 4-epimer of D-xylose, is a monosaccharide found primarily in plants. It is mainly present in cell wall polymers such as pectic (rhamnogalacturonan I, rhamnogalacturonan II) and hemicellulosic (xylan, xyloglucan) components, as well as in the glycosyl-moieties of proteins such as arabinogalactan proteins and extensions [PMID 10517829, 10640355]. Although little is known of the incorporation of arabinose into these polymers or the contribution of the arabinosyl-substituents to the functions of the wall polymers, it has been demonstrated that arabinose-containing polymers are derived from UDP-L-arabinose, the activated sugar used by arabinosyltransferases. The formation of UDP-L-arabinose occurs via two routes: a) a salvage pathway leading to the formation of UDP-L-arabinose from free arabinose (this pathway), and b) a de novo synthesis route involving the epimerisation of UDP-D-xylose by a UDP-D-xylose 4-epimerase (UDP-β-L-arabinose biosynthesis I (from UDP-α-D-xylose)). In plants, the primary role of the sugar salvage pathways is presumed to be in the recycling of sugars derived from the turnover of macromolecules such as polysaccharides, galactolipids and proteoglycans, which have sugar components. Key Notes on the Enzymes: Numerous bacterial, fungal, and mammalian sugar kinase genes have been isolated and have led to the identification of three evolutionarily distinct gene families: hexokinase, ribokinase and galactokinase families. In plants, few enzymes of the galactokinase have been described: both galactokinase and arabinokinase activities have been reported in cell-free preparations from seedlings of Phaseolus aureus [PMID 14426659, 165743]; additionally, the Arabidopsis thaliana ARA1 gene encoding an arabinose kinase (its activity was detected in crude extracts) has been cloned. The formation of UDP-L-arabinose at the end of the salvage pathway is achieved by a UDP-L-arabinose pyrophosphorylase. An enzyme with such activity has been purified from pea sprouts. This enzyme (USP for 'UDP-sugar pyrophosphorylase') was shown to have a broad range of monosaccharide substrates [PMID 15326166]. Important Note: In cell wall the majority of arabinose is in a furanose, not pyranose, configuration.
